Pathway: Nicotinate and nicotinamide metabolism - Carnobacterium divergens
KEGG pathway cdj00760
Organism: Carnobacterium divergens (Prokaryotes > Bacteria > Bacilli > Carnobacterium)
The steps and any description are KEGG's general ones. This genome's genes are matched to them by orthology.
Class: Metabolism > Metabolism of cofactors and vitamins

## Reactions
* Nicotinate D-ribonucleotide <=> Deamino-NAD+. ATP + Nicotinate D-ribonucleotide <=> Diphosphate + Deamino-NAD+ (R03005, EC 2.7.7.18). Catalysed by nicotinate-nucleotide adenylyltransferase: nadD (BFC22_09155).
* Deamino-NAD+ => NAD+. ATP + Deamino-NAD+ + Ammonia <=> AMP + Diphosphate + NAD+ (R00189, EC 6.3.1.5). Catalysed by NAD+ synthase: BFC22_03515.
* Nicotinate D-ribonucleotide <=> Nicotinate. Nicotinate D-ribonucleotide + Diphosphate + ADP + Orthophosphate <=> Nicotinate + 5-Phospho-alpha-D-ribose 1-diphosphate + ATP + H2O + H+ (R01724, EC 6.3.4.21). Catalysed by nicotinate phosphoribosyltransferase: BFC22_03510.
* Nicotinate D-ribonucleoside <=> Nicotinate. Nicotinate D-ribonucleoside + Orthophosphate <=> Nicotinate + alpha-D-Ribose 1-phosphate + H+ (R02295, EC 2.4.2.1). Catalysed by purine-nucleoside phosphorylase: BFC22_11130; purine-nucleoside phosphorylase: BFC22_07585.
* Nicotinamide D-ribonucleotide <=> NAD+. ATP + Nicotinamide D-ribonucleotide <=> Diphosphate + NAD+ (R00137, EC 2.7.7.18). Catalysed by nicotinate-nucleotide adenylyltransferase: nadD.
* NAD+ => NADP+. ATP + NAD+ <=> ADP + NADP+ (R00104, EC 2.7.1.23). Catalysed by NAD+ kinase: BFC22_05935.
* NAD+ => Nicotinamide. NAD+ + Histone N6-acetyl-L-lysine + H2O <=> Nicotinamide + Histone-L-lysine + O-Acetyl-ADP-ribose + H+ (R10633, EC 2.3.1.286). Catalysed by NAD-dependent protein deacetylase/lipoamidase: BFC22_06900.
* NAD+ => Nicotinamide. NAD+ + Protein N6-acetyl-L-lysine + H2O <=> Nicotinamide + Protein lysine + O-Acetyl-ADP-ribose + H+ (R10634, EC 2.3.1.286). Catalysed by NAD-dependent protein deacetylase/lipoamidase: BFC22_06900.
* Nicotinamide-beta-riboside <=> Nicotinamide. Nicotinamide-beta-riboside + Orthophosphate <=> Nicotinamide + alpha-D-Ribose 1-phosphate (R02294, EC 2.4.2.1). Catalysed by purine-nucleoside phosphorylase: BFC22_11130; purine-nucleoside phosphorylase: BFC22_07585.
